Organism: Miscanthus sinensis
Source: MapMan bin assignment (PLAZA 5.0)

Genes assigned to this bin (2):
- Misin01G108800
- Misin02G094300

MapMan bin: Carbohydrate metabolism > sucrose metabolism > biosynthesis > cytosolic phosphoglucomutase
Identifier: 3.1.2.5
Parent bin: Carbohydrate metabolism > sucrose metabolism > biosynthesis
